Purine nucleoside salvage in Thermobispora bispora DSM 43833

Class: Purine metabolism. Proteins placed by automatic annotation (unreviewed entries).

Member: purine-nucleoside phosphorylase (EC 2.4.2.1). Genes: Tbis_3192 (D6Y8E9)
  a purine D-ribonucleoside + phosphate = a purine nucleobase + alpha-D-ribose 1-phosphate [RHEA:19805]
Member: purine-nucleoside phosphorylase (EC 2.4.2.1). Genes: Tbis_0687 (D6Y5R6)
  a purine 2'-deoxy-D-ribonucleoside + phosphate = a purine nucleobase + 2-deoxy-alpha-D-ribose 1-phosphate [RHEA:36431]
